Organism: Daucus carota
Source: MapMan bin assignment (PLAZA 5.0)

Genes assigned to this bin (5):
DCAR_010645, DCAR_008292, DCAR_002690, DCAR_020294, DCAR_027259

MapMan bin: Carbohydrate metabolism > plastidial glycolysis > pyruvate kinase
Identifier: 3.12.8
Parent bin: Carbohydrate metabolism > plastidial glycolysis
